IMP biosynthesis via de novo pathway in Krasilnikoviella flava

Class: Purine metabolism. Proteins placed by automatic annotation (unreviewed entries).

Sub-pathway: IMP from 5-formamido-1-(5-phospho-D-ribosyl)imidazole-4-carboxamide
Step 1 of 1: IMP cyclohydrolase (EC 3.5.4.10); phosphoribosylaminoimidazolecarboxamide formyltransferase (EC 2.1.2.3). Genes: purH (SAMN04324258_1335, A0A1T5JGE1)
  IMP + H2O = 5-formamido-1-(5-phospho-D-ribosyl)imidazole-4-carboxamide [RHEA:18445]
  (6R)-10-formyltetrahydrofolate + 5-amino-1-(5-phospho-beta-D-ribosyl)imidazole-4-carboxamide = 5-formamido-1-(5-phospho-D-ribosyl)imidazole-4-carboxamide + (6S)-5,6,7,8-tetrahydrofolate [RHEA:22192]

Sub-pathway: N(1)-(5-phospho-D-ribosyl)glycinamide from 5-phospho-alpha-D-ribose 1-diphosphate
Step 1 of 2: amidophosphoribosyltransferase (EC 2.4.2.14). Genes: purF (SAMN04324258_3430, A0A1T5LIG0)
  5-phospho-beta-D-ribosylamine + L-glutamate + diphosphate = 5-phospho-alpha-D-ribose 1-diphosphate + L-glutamine + H2O [RHEA:14905]
Step 2 of 2: phosphoribosylamine--glycine ligase (EC 6.3.4.13). Genes: purD (SAMN04324258_3516, A0A1T5LJ05)
  5-phospho-beta-D-ribosylamine + glycine + ATP = N(1)-(5-phospho-beta-D-ribosyl)glycinamide + ADP + phosphate + H(+) [RHEA:17453]

Sub-pathway: N(2)-formyl-N(1)-(5-phospho-D-ribosyl)glycinamide from N(1)-(5-phospho-D-ribosyl)glycinamide (10-formyl THF route)
Step 1 of 1: phosphoribosylglycinamide formyltransferase 1 (EC 2.1.2.2). Genes: purN (SAMN04324258_1329, A0A1T5JFE8)
  N(1)-(5-phospho-beta-D-ribosyl)glycinamide + (6R)-10-formyltetrahydrofolate = N(2)-formyl-N(1)-(5-phospho-beta-D-ribosyl)glycinamide + (6S)-5,6,7,8-tetrahydrofolate + H(+) [RHEA:15053]

Sub-pathway: 5-amino-1-(5-phospho-D-ribosyl)imidazole from N(2)-formyl-N(1)-(5-phospho-D-ribosyl)glycinamide
Step 1 of 2: phosphoribosylformylglycinamidine synthase (EC 6.3.5.3). Genes: purL (SAMN04324258_3446, A0A1T5LI44), purS (SAMN04324258_3510, A0A1T5LJ60)
  N(2)-formyl-N(1)-(5-phospho-beta-D-ribosyl)glycinamide + L-glutamine + ATP + H2O = 2-formamido-N(1)-(5-O-phospho-beta-D-ribosyl)acetamidine + L-glutamate + ADP + phosphate + H(+) [RHEA:17129]
Step 1 of 2: phosphoribosylformylglycinamidine synthase (EC 6.3.5.3); glutaminase (EC 3.5.1.2). Genes: purQ (SAMN04324258_3509, A0A1T5LIW7)
  N(2)-formyl-N(1)-(5-phospho-beta-D-ribosyl)glycinamide + L-glutamine + ATP + H2O = 2-formamido-N(1)-(5-O-phospho-beta-D-ribosyl)acetamidine + L-glutamate + ADP + phosphate + H(+) [RHEA:17129]
  L-glutamine + H2O = L-glutamate + NH4(+) [RHEA:15889]
Step 2 of 2: phosphoribosylformylglycinamidine cyclo-ligase (EC 6.3.3.1). Genes: purM (SAMN04324258_3429, A0A1T5LHH4)
  2-formamido-N(1)-(5-O-phospho-beta-D-ribosyl)acetamidine + ATP = 5-amino-1-(5-phospho-beta-D-ribosyl)imidazole + ADP + phosphate + H(+) [RHEA:23032]

Sub-pathway: 5-amino-1-(5-phospho-D-ribosyl)imidazole-4-carboxylate from 5-amino-1-(5-phospho-D-ribosyl)imidazole (N5-CAIR route)
Step 1 of 2: 5-(carboxyamino)imidazole ribonucleotide synthase (EC 6.3.4.18). Genes: purK (SAMN04324258_0270, A0A1T5IAW3)
  5-amino-1-(5-phospho-beta-D-ribosyl)imidazole + hydrogencarbonate + ATP = 5-carboxyamino-1-(5-phospho-D-ribosyl)imidazole + ADP + phosphate + 2 H(+) [RHEA:19317]
Step 2 of 2: 5-(carboxyamino)imidazole ribonucleotide mutase (EC 5.4.99.18). Genes: purE (SAMN04324258_0269, A0A1T5IAT2)
  5-carboxyamino-1-(5-phospho-D-ribosyl)imidazole + H(+) = 5-amino-1-(5-phospho-D-ribosyl)imidazole-4-carboxylate [RHEA:13193]

Sub-pathway: 5-amino-1-(5-phospho-D-ribosyl)imidazole-4-carboxamide from 5-amino-1-(5-phospho-D-ribosyl)imidazole-4-carboxylate
Step 1 of 2: phosphoribosylaminoimidazolesuccinocarboxamide synthase (EC 6.3.2.6). Genes: purC (SAMN04324258_3512, A0A1T5LJD8)
  5-amino-1-(5-phospho-D-ribosyl)imidazole-4-carboxylate + L-aspartate + ATP = (2S)-2-[5-amino-1-(5-phospho-beta-D-ribosyl)imidazole-4-carboxamido]succinate + ADP + phosphate + 2 H(+) [RHEA:22628]
Step 2 of 2: adenylosuccinate lyase (EC 4.3.2.2). Genes: SAMN04324258_4100 (A0A1T5LZ49)
  N(6)-(1,2-dicarboxyethyl)-AMP = fumarate + AMP [RHEA:16853]
  (2S)-2-[5-amino-1-(5-phospho-beta-D-ribosyl)imidazole-4-carboxamido]succinate = 5-amino-1-(5-phospho-beta-D-ribosyl)imidazole-4-carboxamide + fumarate [RHEA:23920]

Sub-pathway: formate from 10-formyl-5,6,7,8-tetrahydrofolate
Step 1 of 1: formyltetrahydrofolate deformylase (EC 3.5.1.10). Genes: purU (SAMN04324258_1352, A0A1T5JGG7)
  (6R)-10-formyltetrahydrofolate + H2O = (6S)-5,6,7,8-tetrahydrofolate + formate + H(+) [RHEA:19833]
